Pathway: Ascorbate and aldarate metabolism - Paracoccus sediminicola
KEGG pathway pdim00053
Organism: Paracoccus sediminicola (Prokaryotes > Bacteria > Alphaproteobacteria > Paracoccus)
The steps and any description are KEGG's general ones. This genome's genes are matched to them by orthology.
Only part of this genome's gene assignments is listed here.
Class: Metabolism > Carbohydrate metabolism

[Reactions]
- D-Glucuronolactone <=> D-Glucarate. D-Glucuronolactone + NAD+ + 2 H2O <=> D-Glucarate + NADH + H+ (R02957, EC 1.2.1.3). Catalysed by aldehyde dehydrogenase (NAD+): PAF18_11075.
- 2,5-Dioxopentanoate <=> 2-Oxoglutarate. 2,5-Dioxopentanoate + NADP+ + H2O <=> 2-Oxoglutarate + NADPH + H+ (R00264, EC 1.2.1.3). Catalysed by aldehyde dehydrogenase (NAD+): PAF18_11075.
- L-Arabinonate <=> 2-Dehydro-3-deoxy-L-arabinonate. L-Arabinonate <=> 2-Dehydro-3-deoxy-L-arabinonate + H2O (R02522, EC 4.2.1.25). Catalysed by L-arabonate dehydrase: araD (PAF18_07060).
